MapMan bin: Protein translocation > nucleus > nucleocytoplasmic transport > RanGDP-specific nuclear import factor (NTF2)
Species: Setaria viridis
Database: MapMan bin assignment (PLAZA 5.0)
Identifier: 23.5.1.6
Parent bin: Protein translocation > nucleus > nucleocytoplasmic transport

Genes assigned to this bin (3):
- LOC117845738 (nuclear transport factor 2)
- LOC117855669 (nuclear transport factor 2B)
- LOC117860484 (nuclear transport factor 2)
